Ribosome 30S subunit in Nanoarchaeum equitans Kin4-M

Genome GCA_000008085.1 (Other_Archaea); 15 of 21 orthologous groups present.

- RpsB, Ribosomal protein S2 (COG0052): NEQ508 (AAR39349.1, 201 aa)
- RpsC, Ribosomal protein S3 (COG0092): NEQ481 (AAR39324.1, 236 aa)
- RpsD, Ribosomal protein S4 or related protein (COG0522): NEQ247 (AAR39100.1, 180 aa)
- RpsE, Ribosomal protein S5 (COG0098): NEQ388 (AAR39236.1, 231 aa)
- RpsG, Ribosomal protein S7 (COG0049): NEQ242 (AAR39095.1, 198 aa)
- RpsH, Ribosomal protein S8 (COG0096): NEQ274 (AAR39125.1, 129 aa)
- RpsI, Ribosomal protein S9 (COG0103): NEQ446 (AAR39290.1, 136 aa)
- RpsJ, Ribosomal protein S10 (COG0051): NEQ083 (AAR38939.1, 109 aa)
- RpsK, Ribosomal protein S11 (COG0100): NEQ069 (AAR38924.1, 130 aa)
- RpsL, Ribosomal protein S12 (COG0048): NEQ058 (AAR38913.1, 143 aa)
- RpsM, Ribosomal protein S13 (COG0099): NEQ467 (AAR39310.1, 153 aa)
- RpsN, Ribosomal protein S14 (COG0199): NEQ227 (AAR39080.1, 69 aa)
- RpsO, Ribosomal protein S15P/S13E (COG0184): NEQ487 (AAR39330.1, 154 aa)
- RpsQ, Ribosomal protein S17 (COG0186): NEQ326 (AAR39174.1, 113 aa)
- RpsS, Ribosomal protein S19 (COG0185): NEQ480 (AAR39323.1, 140 aa)
Not found in this genome: RpsA (COG0539), RpsF (COG0360), RpsP (COG0228), RpsR (COG0238), RpsT (COG0268), RpsU (COG0828)
